One subsystem of ecHumanGEM_batch (ecModels, model), a genome-scale metabolic model of Homo sapiens: 2101 reactions and 206 genes (part 8 of 10).

reaction | equation | compartment | EC | gene rule | PMID
(No1) | 3,5-dioxo-12(R)-hydroxy-eicosa-(8E,10E,14Z)-trienoyl-CoA [mitochondria] + CoA [mitochondria] + 3.858e-09 prot_P40939 [cytosol] + 3.858e-09 prot_P42765 [cytosol] + 3.858e-09 prot_P55084 [cytosol] => 3-oxo-10(R)-hydroxy-octadeca-(6E,8E,12Z)-trienoyl-CoA [mitochondria] + acetyl-CoA [mitochondria] | several | - | HADHA and HADHB and ACAA2 | -
(arm) | 3-oxo-10(R)-hydroxy-octadeca-(6E,8E,12Z)-trienoyl-CoA + H2O => pmet_HMR_1170 | mitochondria | - | ACOT7 or ACOT2 or BAAT or ACOT4 or ACOT1 or ACOT6 | -
(No1) | 1.5964e-07 prot_O00154 [cytosol] + pmet_HMR_1170 [mitochondria] => 3-oxo-10(R)-hydroxy-octadeca-(6E,8E,12Z)-trienoate [mitochondria] + CoA [mitochondria] + H+ [mitochondria] | several | - | ACOT7 | -
(No2) | 1.5964e-07 prot_P49753 [cytosol] + pmet_HMR_1170 [mitochondria] => 3-oxo-10(R)-hydroxy-octadeca-(6E,8E,12Z)-trienoate [mitochondria] + CoA [mitochondria] + H+ [mitochondria] | several | - | ACOT2 | -
(No3) | 1.4172e-07 prot_Q14032 [cytosol] + pmet_HMR_1170 [mitochondria] => 3-oxo-10(R)-hydroxy-octadeca-(6E,8E,12Z)-trienoate [mitochondria] + CoA [mitochondria] + H+ [mitochondria] | several | - | BAAT | -
(No4) | 1.5964e-07 prot_Q8N9L9 [cytosol] + pmet_HMR_1170 [mitochondria] => 3-oxo-10(R)-hydroxy-octadeca-(6E,8E,12Z)-trienoate [mitochondria] + CoA [mitochondria] + H+ [mitochondria] | several | - | ACOT4 | -
(No5) | 1.5964e-07 prot_Q86TX2 [cytosol] + pmet_HMR_1170 [mitochondria] => 3-oxo-10(R)-hydroxy-octadeca-(6E,8E,12Z)-trienoate [mitochondria] + CoA [mitochondria] + H+ [mitochondria] | several | - | ACOT1 | -
(No6) | 1.5964e-07 prot_Q3I5F7 [cytosol] + pmet_HMR_1170 [mitochondria] => 3-oxo-10(R)-hydroxy-octadeca-(6E,8E,12Z)-trienoate [mitochondria] + CoA [mitochondria] + H+ [mitochondria] | several | - | ACOT6 | -
(No2) | 8.0051e-05 prot_Q15067 [cytosol] + pmet_HMR_1161 [mitochondria] => 5-oxo-12(R)-hydroxy-eicosa-(2E,8E,10E,14Z)-tetraenoyl-CoA [mitochondria] + H2O2 [mitochondria] | several | - | ACOX1 | -
(reversible) (No2) | 4.6296e-05 prot_Q96GR2 [cytosol] + pmet_HMR_1158_REV [mitochondria] => 5-oxo-12(R)-hydroxy-eicosa-(8E,10E,14Z)-trienoyl-CoA [mitochondria] + AMP [mitochondria] + PPi [mitochondria] | several | - | ACSBG1 | -
(reversible) (No3) | 4.6296e-05 prot_O95573 [cytosol] + pmet_HMR_1158_REV [mitochondria] => 5-oxo-12(R)-hydroxy-eicosa-(8E,10E,14Z)-trienoyl-CoA [mitochondria] + AMP [mitochondria] + PPi [mitochondria] | several | - | ACSL3 | -
(reversible) (No4) | 4.6296e-05 prot_Q5FVE4 [cytosol] + pmet_HMR_1158_REV [mitochondria] => 5-oxo-12(R)-hydroxy-eicosa-(8E,10E,14Z)-trienoyl-CoA [mitochondria] + AMP [mitochondria] + PPi [mitochondria] | several | - | ACSBG2 | -
(reversible) (No5) | 4.6296e-05 prot_O14975 [cytosol] + pmet_HMR_1158_REV [mitochondria] => 5-oxo-12(R)-hydroxy-eicosa-(8E,10E,14Z)-trienoyl-CoA [mitochondria] + AMP [mitochondria] + PPi [mitochondria] | several | - | SLC27A2 | -
(reversible) (No6) | 4.6296e-05 prot_P33121 [cytosol] + pmet_HMR_1158_REV [mitochondria] => 5-oxo-12(R)-hydroxy-eicosa-(8E,10E,14Z)-trienoyl-CoA [mitochondria] + AMP [mitochondria] + PPi [mitochondria] | several | - | ACSL1 | -
(reversible) (No7) | 4.6296e-05 prot_Q9UKU0 [cytosol] + pmet_HMR_1158_REV [mitochondria] => 5-oxo-12(R)-hydroxy-eicosa-(8E,10E,14Z)-trienoyl-CoA [mitochondria] + AMP [mitochondria] + PPi [mitochondria] | several | - | ACSL6 | -
(reversible) (No8) | 4.6296e-05 prot_Q9ULC5 [cytosol] + pmet_HMR_1158_REV [mitochondria] => 5-oxo-12(R)-hydroxy-eicosa-(8E,10E,14Z)-trienoyl-CoA [mitochondria] + AMP [mitochondria] + PPi [mitochondria] | several | - | ACSL5 | -
(reversible) (No9) | 4.6296e-05 prot_A0A087WXM9 [cytosol] + pmet_HMR_1158_REV [mitochondria] => 5-oxo-12(R)-hydroxy-eicosa-(8E,10E,14Z)-trienoyl-CoA [mitochondria] + AMP [mitochondria] + PPi [mitochondria] | several | - | MEIKIN | -
(reversible) (No2) | 2.1701e-06 prot_P10635 [cytosol] + pmet_HMR_1154_REV [mitochondria] => 6,7-dihydro-5-oxo-LTB4 [mitochondria] + H+ [mitochondria] + NADPH [mitochondria] | several | - | CYP2D6 | -
(reversible) (No3) | 2.1701e-06 prot_P20815 [cytosol] + pmet_HMR_1154_REV [mitochondria] => 6,7-dihydro-5-oxo-LTB4 [mitochondria] + H+ [mitochondria] + NADPH [mitochondria] | several | - | CYP3A5 | -
(reversible) (No4) | 2.1701e-06 prot_P33260 [cytosol] + pmet_HMR_1154_REV [mitochondria] => 6,7-dihydro-5-oxo-LTB4 [mitochondria] + H+ [mitochondria] + NADPH [mitochondria] | several | - | CYP2C18 | -
(reversible) (No5) | 6.5669e-06 prot_P05181 [cytosol] + pmet_HMR_1154_REV [mitochondria] => 6,7-dihydro-5-oxo-LTB4 [mitochondria] + H+ [mitochondria] + NADPH [mitochondria] | several | - | CYP2E1 | -
(reversible) (No6) | 2.1701e-06 prot_P51589 [cytosol] + pmet_HMR_1154_REV [mitochondria] => 6,7-dihydro-5-oxo-LTB4 [mitochondria] + H+ [mitochondria] + NADPH [mitochondria] | several | - | CYP2J2 | -
(reversible) (No7) | 2.1701e-06 prot_P11511 [cytosol] + pmet_HMR_1154_REV [mitochondria] => 6,7-dihydro-5-oxo-LTB4 [mitochondria] + H+ [mitochondria] + NADPH [mitochondria] | several | - | CYP19A1 | -
(reversible) (No8) | 2.1701e-06 prot_Q16678 [cytosol] + pmet_HMR_1154_REV [mitochondria] => 6,7-dihydro-5-oxo-LTB4 [mitochondria] + H+ [mitochondria] + NADPH [mitochondria] | several | - | CYP1B1 | -
(reversible) (No9) | 6.5669e-06 prot_P11712 [cytosol] + pmet_HMR_1154_REV [mitochondria] => 6,7-dihydro-5-oxo-LTB4 [mitochondria] + H+ [mitochondria] + NADPH [mitochondria] | several | - | CYP2C9 | -
(reversible) (No10) | 2.1701e-06 prot_P10632 [cytosol] + pmet_HMR_1154_REV [mitochondria] => 6,7-dihydro-5-oxo-LTB4 [mitochondria] + H+ [mitochondria] + NADPH [mitochondria] | several | - | CYP2C8 | -
(reversible) (No11) | 2.1701e-06 prot_P04798 [cytosol] + pmet_HMR_1154_REV [mitochondria] => 6,7-dihydro-5-oxo-LTB4 [mitochondria] + H+ [mitochondria] + NADPH [mitochondria] | several | - | CYP1A1 | -
(reversible) (No12) | 2.1701e-06 prot_P05177 [cytosol] + pmet_HMR_1154_REV [mitochondria] => 6,7-dihydro-5-oxo-LTB4 [mitochondria] + H+ [mitochondria] + NADPH [mitochondria] | several | - | CYP1A2 | -
(reversible) (No13) | 2.1701e-06 prot_P13584 [cytosol] + pmet_HMR_1154_REV [mitochondria] => 6,7-dihydro-5-oxo-LTB4 [mitochondria] + H+ [mitochondria] + NADPH [mitochondria] | several | - | CYP4B1 | -
(reversible) (No14) | 2.1701e-06 prot_Q7Z449 [cytosol] + pmet_HMR_1154_REV [mitochondria] => 6,7-dihydro-5-oxo-LTB4 [mitochondria] + H+ [mitochondria] + NADPH [mitochondria] | several | - | CYP2U1 | -
(reversible) (No15) | 2.1701e-06 prot_P08684 [cytosol] + pmet_HMR_1154_REV [mitochondria] => 6,7-dihydro-5-oxo-LTB4 [mitochondria] + H+ [mitochondria] + NADPH [mitochondria] | several | - | CYP3A4 | -
(reversible) (No16) | 2.1701e-06 prot_P24462 [cytosol] + pmet_HMR_1154_REV [mitochondria] => 6,7-dihydro-5-oxo-LTB4 [mitochondria] + H+ [mitochondria] + NADPH [mitochondria] | several | - | CYP3A7 | -
(reversible) (No17) | 6.5669e-06 prot_P33261 [cytosol] + pmet_HMR_1154_REV [mitochondria] => 6,7-dihydro-5-oxo-LTB4 [mitochondria] + H+ [mitochondria] + NADPH [mitochondria] | several | - | CYP2C19 | -
(reversible) (No18) | 2.1701e-06 prot_Q96SQ9 [cytosol] + pmet_HMR_1154_REV [mitochondria] => 6,7-dihydro-5-oxo-LTB4 [mitochondria] + H+ [mitochondria] + NADPH [mitochondria] | several | - | CYP2S1 | -
(reversible) (No19) | 6.5669e-06 prot_Q9HBI6 [cytosol] + pmet_HMR_1154_REV [mitochondria] => 6,7-dihydro-5-oxo-LTB4 [mitochondria] + H+ [mitochondria] + NADPH [mitochondria] | several | - | CYP4F11 | -
(reversible) (No20) | 2.1701e-06 prot_Q86W10 [cytosol] + pmet_HMR_1154_REV [mitochondria] => 6,7-dihydro-5-oxo-LTB4 [mitochondria] + H+ [mitochondria] + NADPH [mitochondria] | several | - | CYP4Z1 | -
(reversible) (No21) | 2.1701e-06 prot_Q9HCS2 [cytosol] + pmet_HMR_1154_REV [mitochondria] => 6,7-dihydro-5-oxo-LTB4 [mitochondria] + H+ [mitochondria] + NADPH [mitochondria] | several | - | CYP4F12 | -
(reversible) (No22) | 2.1701e-06 prot_Q8N118 [cytosol] + pmet_HMR_1154_REV [mitochondria] => 6,7-dihydro-5-oxo-LTB4 [mitochondria] + H+ [mitochondria] + NADPH [mitochondria] | several | - | CYP4X1 | -
(reversible) (No23) | 2.1701e-06 prot_P98187 [cytosol] + pmet_HMR_1154_REV [mitochondria] => 6,7-dihydro-5-oxo-LTB4 [mitochondria] + H+ [mitochondria] + NADPH [mitochondria] | several | - | CYP4F8 | -
(reversible) (No24) | 6.5669e-06 prot_P20813 [cytosol] + pmet_HMR_1154_REV [mitochondria] => 6,7-dihydro-5-oxo-LTB4 [mitochondria] + H+ [mitochondria] + NADPH [mitochondria] | several | - | CYP2B6 | -
(reversible) (No25) | 2.1701e-06 prot_P24903 [cytosol] + pmet_HMR_1154_REV [mitochondria] => 6,7-dihydro-5-oxo-LTB4 [mitochondria] + H+ [mitochondria] + NADPH [mitochondria] | several | - | CYP2F1 | -
(reversible) (No26) | 2.1701e-06 prot_Q16696 [cytosol] + pmet_HMR_1154_REV [mitochondria] => 6,7-dihydro-5-oxo-LTB4 [mitochondria] + H+ [mitochondria] + NADPH [mitochondria] | several | - | CYP2A13 | -
(reversible) (No27) | 2.1701e-06 prot_P20853 [cytosol] + pmet_HMR_1154_REV [mitochondria] => 6,7-dihydro-5-oxo-LTB4 [mitochondria] + H+ [mitochondria] + NADPH [mitochondria] | several | - | CYP2A7 | -
(reversible) (No28) | 6.5669e-06 prot_P11509 [cytosol] + pmet_HMR_1154_REV [mitochondria] => 6,7-dihydro-5-oxo-LTB4 [mitochondria] + H+ [mitochondria] + NADPH [mitochondria] | several | - | CYP2A6 | -
(No2) | 0.00010808 prot_P10635 [cytosol] + pmet_HMR_1154 [mitochondria] => 6,7-dihydro-LTB4 [mitochondria] + NADP+ [mitochondria] | several | - | CYP2D6 | -
(No3) | 0.00010808 prot_P20815 [cytosol] + pmet_HMR_1154 [mitochondria] => 6,7-dihydro-LTB4 [mitochondria] + NADP+ [mitochondria] | several | - | CYP3A5 | -
(No4) | 0.00010808 prot_P33260 [cytosol] + pmet_HMR_1154 [mitochondria] => 6,7-dihydro-LTB4 [mitochondria] + NADP+ [mitochondria] | several | - | CYP2C18 | -
(No5) | 1.177e-05 prot_P05181 [cytosol] + pmet_HMR_1154 [mitochondria] => 6,7-dihydro-LTB4 [mitochondria] + NADP+ [mitochondria] | several | - | CYP2E1 | -
(No6) | 0.00010808 prot_P51589 [cytosol] + pmet_HMR_1154 [mitochondria] => 6,7-dihydro-LTB4 [mitochondria] + NADP+ [mitochondria] | several | - | CYP2J2 | -
(No7) | 0.00010808 prot_P11511 [cytosol] + pmet_HMR_1154 [mitochondria] => 6,7-dihydro-LTB4 [mitochondria] + NADP+ [mitochondria] | several | - | CYP19A1 | -
(No8) | 0.00010808 prot_Q16678 [cytosol] + pmet_HMR_1154 [mitochondria] => 6,7-dihydro-LTB4 [mitochondria] + NADP+ [mitochondria] | several | - | CYP1B1 | -
(No9) | 1.177e-05 prot_P11712 [cytosol] + pmet_HMR_1154 [mitochondria] => 6,7-dihydro-LTB4 [mitochondria] + NADP+ [mitochondria] | several | - | CYP2C9 | -
(No10) | 0.00010808 prot_P10632 [cytosol] + pmet_HMR_1154 [mitochondria] => 6,7-dihydro-LTB4 [mitochondria] + NADP+ [mitochondria] | several | - | CYP2C8 | -
(No11) | 0.00010808 prot_P04798 [cytosol] + pmet_HMR_1154 [mitochondria] => 6,7-dihydro-LTB4 [mitochondria] + NADP+ [mitochondria] | several | - | CYP1A1 | -
(No12) | 0.00010808 prot_P05177 [cytosol] + pmet_HMR_1154 [mitochondria] => 6,7-dihydro-LTB4 [mitochondria] + NADP+ [mitochondria] | several | - | CYP1A2 | -
(No13) | 0.00010808 prot_P13584 [cytosol] + pmet_HMR_1154 [mitochondria] => 6,7-dihydro-LTB4 [mitochondria] + NADP+ [mitochondria] | several | - | CYP4B1 | -
(No14) | 0.00010808 prot_Q7Z449 [cytosol] + pmet_HMR_1154 [mitochondria] => 6,7-dihydro-LTB4 [mitochondria] + NADP+ [mitochondria] | several | - | CYP2U1 | -
(No15) | 0.0022222 prot_P08684 [cytosol] + pmet_HMR_1154 [mitochondria] => 6,7-dihydro-LTB4 [mitochondria] + NADP+ [mitochondria] | several | - | CYP3A4 | -
(No16) | 0.00010808 prot_P24462 [cytosol] + pmet_HMR_1154 [mitochondria] => 6,7-dihydro-LTB4 [mitochondria] + NADP+ [mitochondria] | several | - | CYP3A7 | -
(No17) | 1.177e-05 prot_P33261 [cytosol] + pmet_HMR_1154 [mitochondria] => 6,7-dihydro-LTB4 [mitochondria] + NADP+ [mitochondria] | several | - | CYP2C19 | -
(No18) | 0.00010808 prot_Q96SQ9 [cytosol] + pmet_HMR_1154 [mitochondria] => 6,7-dihydro-LTB4 [mitochondria] + NADP+ [mitochondria] | several | - | CYP2S1 | -
(No19) | 0.0006065 prot_Q9HBI6 [cytosol] + pmet_HMR_1154 [mitochondria] => 6,7-dihydro-LTB4 [mitochondria] + NADP+ [mitochondria] | several | - | CYP4F11 | -
(No20) | 0.00010808 prot_Q86W10 [cytosol] + pmet_HMR_1154 [mitochondria] => 6,7-dihydro-LTB4 [mitochondria] + NADP+ [mitochondria] | several | - | CYP4Z1 | -
(No21) | 0.00010808 prot_Q9HCS2 [cytosol] + pmet_HMR_1154 [mitochondria] => 6,7-dihydro-LTB4 [mitochondria] + NADP+ [mitochondria] | several | - | CYP4F12 | -
(No22) | 0.00010808 prot_Q8N118 [cytosol] + pmet_HMR_1154 [mitochondria] => 6,7-dihydro-LTB4 [mitochondria] + NADP+ [mitochondria] | several | - | CYP4X1 | -
(No23) | 0.00010808 prot_P98187 [cytosol] + pmet_HMR_1154 [mitochondria] => 6,7-dihydro-LTB4 [mitochondria] + NADP+ [mitochondria] | several | - | CYP4F8 | -
(No24) | 1.177e-05 prot_P20813 [cytosol] + pmet_HMR_1154 [mitochondria] => 6,7-dihydro-LTB4 [mitochondria] + NADP+ [mitochondria] | several | - | CYP2B6 | -
(No25) | 0.00010808 prot_P24903 [cytosol] + pmet_HMR_1154 [mitochondria] => 6,7-dihydro-LTB4 [mitochondria] + NADP+ [mitochondria] | several | - | CYP2F1 | -
(No26) | 0.00010808 prot_Q16696 [cytosol] + pmet_HMR_1154 [mitochondria] => 6,7-dihydro-LTB4 [mitochondria] + NADP+ [mitochondria] | several | - | CYP2A13 | -
(No27) | 0.00010808 prot_P20853 [cytosol] + pmet_HMR_1154 [mitochondria] => 6,7-dihydro-LTB4 [mitochondria] + NADP+ [mitochondria] | several | - | CYP2A7 | -
(No28) | 1.177e-05 prot_P11509 [cytosol] + pmet_HMR_1154 [mitochondria] => 6,7-dihydro-LTB4 [mitochondria] + NADP+ [mitochondria] | several | - | CYP2A6 | -
(No2) | 0.00010808 prot_P10635 [cytosol] + pmet_HMR_1150 [mitochondria] => 6,7-dihydro-5-oxo-LTB4 [mitochondria] + NADP+ [mitochondria] | several | - | CYP2D6 | -
(No3) | 0.00010808 prot_P20815 [cytosol] + pmet_HMR_1150 [mitochondria] => 6,7-dihydro-5-oxo-LTB4 [mitochondria] + NADP+ [mitochondria] | several | - | CYP3A5 | -
(No4) | 0.00010808 prot_P33260 [cytosol] + pmet_HMR_1150 [mitochondria] => 6,7-dihydro-5-oxo-LTB4 [mitochondria] + NADP+ [mitochondria] | several | - | CYP2C18 | -
(No5) | 1.177e-05 prot_P05181 [cytosol] + pmet_HMR_1150 [mitochondria] => 6,7-dihydro-5-oxo-LTB4 [mitochondria] + NADP+ [mitochondria] | several | - | CYP2E1 | -
(No6) | 0.00010808 prot_P51589 [cytosol] + pmet_HMR_1150 [mitochondria] => 6,7-dihydro-5-oxo-LTB4 [mitochondria] + NADP+ [mitochondria] | several | - | CYP2J2 | -
(No7) | 0.00010808 prot_P11511 [cytosol] + pmet_HMR_1150 [mitochondria] => 6,7-dihydro-5-oxo-LTB4 [mitochondria] + NADP+ [mitochondria] | several | - | CYP19A1 | -
(No8) | 0.00010808 prot_Q16678 [cytosol] + pmet_HMR_1150 [mitochondria] => 6,7-dihydro-5-oxo-LTB4 [mitochondria] + NADP+ [mitochondria] | several | - | CYP1B1 | -
(No9) | 1.177e-05 prot_P11712 [cytosol] + pmet_HMR_1150 [mitochondria] => 6,7-dihydro-5-oxo-LTB4 [mitochondria] + NADP+ [mitochondria] | several | - | CYP2C9 | -
(No10) | 0.00010808 prot_P10632 [cytosol] + pmet_HMR_1150 [mitochondria] => 6,7-dihydro-5-oxo-LTB4 [mitochondria] + NADP+ [mitochondria] | several | - | CYP2C8 | -
(No11) | 0.00010808 prot_P04798 [cytosol] + pmet_HMR_1150 [mitochondria] => 6,7-dihydro-5-oxo-LTB4 [mitochondria] + NADP+ [mitochondria] | several | - | CYP1A1 | -
(No12) | 0.00010808 prot_P05177 [cytosol] + pmet_HMR_1150 [mitochondria] => 6,7-dihydro-5-oxo-LTB4 [mitochondria] + NADP+ [mitochondria] | several | - | CYP1A2 | -
(No13) | 0.00010808 prot_P13584 [cytosol] + pmet_HMR_1150 [mitochondria] => 6,7-dihydro-5-oxo-LTB4 [mitochondria] + NADP+ [mitochondria] | several | - | CYP4B1 | -
(No14) | 0.00010808 prot_Q7Z449 [cytosol] + pmet_HMR_1150 [mitochondria] => 6,7-dihydro-5-oxo-LTB4 [mitochondria] + NADP+ [mitochondria] | several | - | CYP2U1 | -
(No15) | 0.0022222 prot_P08684 [cytosol] + pmet_HMR_1150 [mitochondria] => 6,7-dihydro-5-oxo-LTB4 [mitochondria] + NADP+ [mitochondria] | several | - | CYP3A4 | -
(No16) | 0.00010808 prot_P24462 [cytosol] + pmet_HMR_1150 [mitochondria] => 6,7-dihydro-5-oxo-LTB4 [mitochondria] + NADP+ [mitochondria] | several | - | CYP3A7 | -
(No17) | 0.00010808 prot_Q96SQ9 [cytosol] + pmet_HMR_1150 [mitochondria] => 6,7-dihydro-5-oxo-LTB4 [mitochondria] + NADP+ [mitochondria] | several | - | CYP2S1 | -
(No18) | 0.0006065 prot_Q9HBI6 [cytosol] + pmet_HMR_1150 [mitochondria] => 6,7-dihydro-5-oxo-LTB4 [mitochondria] + NADP+ [mitochondria] | several | - | CYP4F11 | -
(No19) | 0.00010808 prot_Q86W10 [cytosol] + pmet_HMR_1150 [mitochondria] => 6,7-dihydro-5-oxo-LTB4 [mitochondria] + NADP+ [mitochondria] | several | - | CYP4Z1 | -
(No20) | 0.00010808 prot_Q9HCS2 [cytosol] + pmet_HMR_1150 [mitochondria] => 6,7-dihydro-5-oxo-LTB4 [mitochondria] + NADP+ [mitochondria] | several | - | CYP4F12 | -
(No21) | 0.00010808 prot_Q8N118 [cytosol] + pmet_HMR_1150 [mitochondria] => 6,7-dihydro-5-oxo-LTB4 [mitochondria] + NADP+ [mitochondria] | several | - | CYP4X1 | -
(No22) | 0.00010808 prot_P98187 [cytosol] + pmet_HMR_1150 [mitochondria] => 6,7-dihydro-5-oxo-LTB4 [mitochondria] + NADP+ [mitochondria] | several | - | CYP4F8 | -
(No23) | 1.177e-05 prot_P20813 [cytosol] + pmet_HMR_1150 [mitochondria] => 6,7-dihydro-5-oxo-LTB4 [mitochondria] + NADP+ [mitochondria] | several | - | CYP2B6 | -
(No24) | 0.00010808 prot_P24903 [cytosol] + pmet_HMR_1150 [mitochondria] => 6,7-dihydro-5-oxo-LTB4 [mitochondria] + NADP+ [mitochondria] | several | - | CYP2F1 | -
(No25) | 0.00010808 prot_Q16696 [cytosol] + pmet_HMR_1150 [mitochondria] => 6,7-dihydro-5-oxo-LTB4 [mitochondria] + NADP+ [mitochondria] | several | - | CYP2A13 | -
(No26) | 0.00010808 prot_P20853 [cytosol] + pmet_HMR_1150 [mitochondria] => 6,7-dihydro-5-oxo-LTB4 [mitochondria] + NADP+ [mitochondria] | several | - | CYP2A7 | -
(No27) | 1.177e-05 prot_P11509 [cytosol] + pmet_HMR_1150 [mitochondria] => 6,7-dihydro-5-oxo-LTB4 [mitochondria] + NADP+ [mitochondria] | several | - | CYP2A6 | -
(reversible) (No2) | 1.1292e-06 prot_P16152 [cytosol] + pmet_HMR_1147_REV [mitochondria] => 5-oxo-6-trans-LTB4 [mitochondria] + H+ [mitochondria] + NADPH [mitochondria] | several | - | CBR1 | -
(reversible) (No3) | 1.1292e-06 prot_O75828 [cytosol] + pmet_HMR_1147_REV [mitochondria] => 5-oxo-6-trans-LTB4 [mitochondria] + H+ [mitochondria] + NADPH [mitochondria] | several | - | CBR3 | -
(No2) | 1.5518e-06 prot_P16152 [cytosol] + pmet_HMR_1147 [mitochondria] => 6-trans-LTB4 [mitochondria] + NADP+ [mitochondria] | several | - | CBR1 | -
(No3) | 1.5518e-06 prot_O75828 [cytosol] + pmet_HMR_1147 [mitochondria] => 6-trans-LTB4 [mitochondria] + NADP+ [mitochondria] | several | - | CBR3 | -
(arm) | 5-oxo-6-trans-LTB4 + H+ + NADPH => pmet_HMR_1148 | peroxisome | - | DHRS4 or CBR1 or CBR3 | -
(No1) | 1.5518e-06 prot_Q9BTZ2 [cytosol] + pmet_HMR_1148 [peroxisome] => 6-trans-LTB4 [peroxisome] + NADP+ [peroxisome] | several | - | DHRS4 | -
(reversible) (arm) | 6-trans-LTB4 + NADP+ => pmet_HMR_1148_REV | peroxisome | - | DHRS4 or CBR1 or CBR3 | -
(reversible) (No1) | 1.1292e-06 prot_Q9BTZ2 [cytosol] + pmet_HMR_1148_REV [peroxisome] => 5-oxo-6-trans-LTB4 [peroxisome] + H+ [peroxisome] + NADPH [peroxisome] | several | - | DHRS4 | -
(arm) | 5-oxo-6-trans-LTB4 + H+ + NADPH => pmet_HMR_1152 | peroxisome | - | CYP3A43 or CYP2D6 or CYP3A5 or CYP2C18 or CYP2E1 or CYP2J2 or CYP19A1 or CYP1B1 or CYP2C9 or CYP2C8 or CYP1A1 or CYP1A2 or CYP4B1 or CYP2U1 or CYP3A4 or CYP3A7 or CYP2S1 or CYP4F11 or CYP4Z1 or CYP4F12 or CYP4X1 or CYP4F8 or CYP2B6 or CYP2F1 or CYP2A13 or CYP2A7 or CYP2A6 or CYP3A7-CYP3A51P | -
(No1) | 0.00010808 prot_Q9HB55 [cytosol] + pmet_HMR_1152 [peroxisome] => 6,7-dihydro-5-oxo-LTB4 [peroxisome] + NADP+ [peroxisome] | several | - | CYP3A43 | -
(arm) | 6,7-dihydro-5-oxo-LTB4 + H+ + NADPH => pmet_HMR_1156 | peroxisome | - | CYP3A43 or CYP2D6 or CYP3A5 or CYP2C18 or CYP2E1 or CYP2J2 or CYP19A1 or CYP1B1 or CYP2C9 or CYP2C8 or CYP1A1 or CYP1A2 or CYP4B1 or CYP2U1 or CYP3A4 or CYP3A7 or CYP2C19 or CYP2S1 or CYP4F11 or CYP4Z1 or CYP4F12 or CYP4X1 or CYP4F8 or CYP2B6 or CYP2F1 or CYP2A13 or CYP2A7 or CYP2A6 or CYP3A7-CYP3A51P | -
(No1) | 0.00010808 prot_Q9HB55 [cytosol] + pmet_HMR_1156 [peroxisome] => 6,7-dihydro-LTB4 [peroxisome] + NADP+ [peroxisome] | several | - | CYP3A43 | -
(reversible) (arm) | 6,7-dihydro-LTB4 + NADP+ => pmet_HMR_1156_REV | peroxisome | - | CYP3A43 or CYP2D6 or CYP3A5 or CYP2C18 or CYP2E1 or CYP2J2 or CYP19A1 or CYP1B1 or CYP2C9 or CYP2C8 or CYP1A1 or CYP1A2 or CYP4B1 or CYP2U1 or CYP3A4 or CYP3A7 or CYP2C19 or CYP2S1 or CYP4F11 or CYP4Z1 or CYP4F12 or CYP4X1 or CYP4F8 or CYP2B6 or CYP2F1 or CYP2A13 or CYP2A7 or CYP2A6 or CYP3A7-CYP3A51P | -
(reversible) (No1) | 2.1701e-06 prot_Q9HB55 [cytosol] + pmet_HMR_1156_REV [peroxisome] => 6,7-dihydro-5-oxo-LTB4 [peroxisome] + H+ [peroxisome] + NADPH [peroxisome] | several | - | CYP3A43 | -
(reversible) (arm) | 6,7-dihydro-5-oxo-LTB4 + NADP+ => pmet_HMR_1152_REV | peroxisome | - | CYP3A43 or CYP2D6 or CYP3A5 or CYP2C18 or CYP2E1 or CYP2J2 or CYP19A1 or CYP1B1 or CYP2C9 or CYP2C8 or CYP1A1 or CYP1A2 or CYP4B1 or CYP2U1 or CYP3A4 or CYP3A7 or CYP2S1 or CYP4F11 or CYP4Z1 or CYP4F12 or CYP4X1 or CYP4F8 or CYP2B6 or CYP2F1 or CYP2A13 or CYP2A7 or CYP2A6 or CYP3A7-CYP3A51P | -
(reversible) (No1) | 2.1701e-06 prot_Q9HB55 [cytosol] + pmet_HMR_1152_REV [peroxisome] => 5-oxo-6-trans-LTB4 [peroxisome] + H+ [peroxisome] + NADPH [peroxisome] | several | - | CYP3A43 | -
(reversible) (No2) | 2.1701e-06 prot_P10635 [cytosol] + pmet_HMR_1152_REV [peroxisome] => 5-oxo-6-trans-LTB4 [peroxisome] + H+ [peroxisome] + NADPH [peroxisome] | several | - | CYP2D6 | -
(reversible) (No3) | 2.1701e-06 prot_P20815 [cytosol] + pmet_HMR_1152_REV [peroxisome] => 5-oxo-6-trans-LTB4 [peroxisome] + H+ [peroxisome] + NADPH [peroxisome] | several | - | CYP3A5 | -
(reversible) (No4) | 2.1701e-06 prot_P33260 [cytosol] + pmet_HMR_1152_REV [peroxisome] => 5-oxo-6-trans-LTB4 [peroxisome] + H+ [peroxisome] + NADPH [peroxisome] | several | - | CYP2C18 | -
(reversible) (No5) | 6.5669e-06 prot_P05181 [cytosol] + pmet_HMR_1152_REV [peroxisome] => 5-oxo-6-trans-LTB4 [peroxisome] + H+ [peroxisome] + NADPH [peroxisome] | several | - | CYP2E1 | -
(reversible) (No6) | 2.1701e-06 prot_P51589 [cytosol] + pmet_HMR_1152_REV [peroxisome] => 5-oxo-6-trans-LTB4 [peroxisome] + H+ [peroxisome] + NADPH [peroxisome] | several | - | CYP2J2 | -
(reversible) (No7) | 2.1701e-06 prot_P11511 [cytosol] + pmet_HMR_1152_REV [peroxisome] => 5-oxo-6-trans-LTB4 [peroxisome] + H+ [peroxisome] + NADPH [peroxisome] | several | - | CYP19A1 | -
(reversible) (No8) | 2.1701e-06 prot_Q16678 [cytosol] + pmet_HMR_1152_REV [peroxisome] => 5-oxo-6-trans-LTB4 [peroxisome] + H+ [peroxisome] + NADPH [peroxisome] | several | - | CYP1B1 | -
(reversible) (No9) | 6.5669e-06 prot_P11712 [cytosol] + pmet_HMR_1152_REV [peroxisome] => 5-oxo-6-trans-LTB4 [peroxisome] + H+ [peroxisome] + NADPH [peroxisome] | several | - | CYP2C9 | -
(reversible) (No10) | 2.1701e-06 prot_P10632 [cytosol] + pmet_HMR_1152_REV [peroxisome] => 5-oxo-6-trans-LTB4 [peroxisome] + H+ [peroxisome] + NADPH [peroxisome] | several | - | CYP2C8 | -
(reversible) (No11) | 2.1701e-06 prot_P04798 [cytosol] + pmet_HMR_1152_REV [peroxisome] => 5-oxo-6-trans-LTB4 [peroxisome] + H+ [peroxisome] + NADPH [peroxisome] | several | - | CYP1A1 | -
(reversible) (No12) | 2.1701e-06 prot_P05177 [cytosol] + pmet_HMR_1152_REV [peroxisome] => 5-oxo-6-trans-LTB4 [peroxisome] + H+ [peroxisome] + NADPH [peroxisome] | several | - | CYP1A2 | -
(reversible) (No13) | 2.1701e-06 prot_P13584 [cytosol] + pmet_HMR_1152_REV [peroxisome] => 5-oxo-6-trans-LTB4 [peroxisome] + H+ [peroxisome] + NADPH [peroxisome] | several | - | CYP4B1 | -
(reversible) (No14) | 2.1701e-06 prot_Q7Z449 [cytosol] + pmet_HMR_1152_REV [peroxisome] => 5-oxo-6-trans-LTB4 [peroxisome] + H+ [peroxisome] + NADPH [peroxisome] | several | - | CYP2U1 | -
(reversible) (No15) | 2.1701e-06 prot_P08684 [cytosol] + pmet_HMR_1152_REV [peroxisome] => 5-oxo-6-trans-LTB4 [peroxisome] + H+ [peroxisome] + NADPH [peroxisome] | several | - | CYP3A4 | -
(reversible) (No16) | 2.1701e-06 prot_P24462 [cytosol] + pmet_HMR_1152_REV [peroxisome] => 5-oxo-6-trans-LTB4 [peroxisome] + H+ [peroxisome] + NADPH [peroxisome] | several | - | CYP3A7 | -
(reversible) (No17) | 2.1701e-06 prot_Q96SQ9 [cytosol] + pmet_HMR_1152_REV [peroxisome] => 5-oxo-6-trans-LTB4 [peroxisome] + H+ [peroxisome] + NADPH [peroxisome] | several | - | CYP2S1 | -
(reversible) (No18) | 6.5669e-06 prot_Q9HBI6 [cytosol] + pmet_HMR_1152_REV [peroxisome] => 5-oxo-6-trans-LTB4 [peroxisome] + H+ [peroxisome] + NADPH [peroxisome] | several | - | CYP4F11 | -
(reversible) (No19) | 2.1701e-06 prot_Q86W10 [cytosol] + pmet_HMR_1152_REV [peroxisome] => 5-oxo-6-trans-LTB4 [peroxisome] + H+ [peroxisome] + NADPH [peroxisome] | several | - | CYP4Z1 | -
(reversible) (No20) | 2.1701e-06 prot_Q9HCS2 [cytosol] + pmet_HMR_1152_REV [peroxisome] => 5-oxo-6-trans-LTB4 [peroxisome] + H+ [peroxisome] + NADPH [peroxisome] | several | - | CYP4F12 | -
(reversible) (No21) | 2.1701e-06 prot_Q8N118 [cytosol] + pmet_HMR_1152_REV [peroxisome] => 5-oxo-6-trans-LTB4 [peroxisome] + H+ [peroxisome] + NADPH [peroxisome] | several | - | CYP4X1 | -
(reversible) (No22) | 2.1701e-06 prot_P98187 [cytosol] + pmet_HMR_1152_REV [peroxisome] => 5-oxo-6-trans-LTB4 [peroxisome] + H+ [peroxisome] + NADPH [peroxisome] | several | - | CYP4F8 | -
(reversible) (No23) | 6.5669e-06 prot_P20813 [cytosol] + pmet_HMR_1152_REV [peroxisome] => 5-oxo-6-trans-LTB4 [peroxisome] + H+ [peroxisome] + NADPH [peroxisome] | several | - | CYP2B6 | -
(reversible) (No24) | 2.1701e-06 prot_P24903 [cytosol] + pmet_HMR_1152_REV [peroxisome] => 5-oxo-6-trans-LTB4 [peroxisome] + H+ [peroxisome] + NADPH [peroxisome] | several | - | CYP2F1 | -
(reversible) (No25) | 2.1701e-06 prot_Q16696 [cytosol] + pmet_HMR_1152_REV [peroxisome] => 5-oxo-6-trans-LTB4 [peroxisome] + H+ [peroxisome] + NADPH [peroxisome] | several | - | CYP2A13 | -
(reversible) (No26) | 2.1701e-06 prot_P20853 [cytosol] + pmet_HMR_1152_REV [peroxisome] => 5-oxo-6-trans-LTB4 [peroxisome] + H+ [peroxisome] + NADPH [peroxisome] | several | - | CYP2A7 | -
(reversible) (No27) | 6.5669e-06 prot_P11509 [cytosol] + pmet_HMR_1152_REV [peroxisome] => 5-oxo-6-trans-LTB4 [peroxisome] + H+ [peroxisome] + NADPH [peroxisome] | several | - | CYP2A6 | -
(reversible) (arm) | 6,7-dihydro-5-oxo-LTB4 + ATP + CoA => pmet_HMR_1160_REV | peroxisome | - | ACSL4 or ACSBG1 or ACSL3 or ACSBG2 or SLC27A2 or ACSL1 or ACSL6 or ACSL5 or MEIKIN | -
(reversible) (No1) | 4.6296e-05 prot_O60488 [cytosol] + pmet_HMR_1160_REV [peroxisome] => 5-oxo-12(R)-hydroxy-eicosa-(8E,10E,14Z)-trienoyl-CoA [peroxisome] + AMP [peroxisome] + PPi [peroxisome] | several | - | ACSL4 | -
(arm) | 5-oxo-12(R)-hydroxy-eicosa-(8E,10E,14Z)-trienoyl-CoA + AMP + PPi => pmet_HMR_1160 | peroxisome | - | ACSL4 or ACSBG1 or ACSL3 or ACSBG2 or SLC27A2 or ACSL1 or ACSL6 or ACSL5 or MEIKIN | -
(No1) | 4.6296e-05 prot_O60488 [cytosol] + pmet_HMR_1160 [peroxisome] => 6,7-dihydro-5-oxo-LTB4 [peroxisome] + ATP [peroxisome] + CoA [peroxisome] | several | - | ACSL4 | -
(No2) | 4.6296e-05 prot_Q96GR2 [cytosol] + pmet_HMR_1160 [peroxisome] => 6,7-dihydro-5-oxo-LTB4 [peroxisome] + ATP [peroxisome] + CoA [peroxisome] | several | - | ACSBG1 | -
(No3) | 4.6296e-05 prot_O95573 [cytosol] + pmet_HMR_1160 [peroxisome] => 6,7-dihydro-5-oxo-LTB4 [peroxisome] + ATP [peroxisome] + CoA [peroxisome] | several | - | ACSL3 | -
(No4) | 4.6296e-05 prot_Q5FVE4 [cytosol] + pmet_HMR_1160 [peroxisome] => 6,7-dihydro-5-oxo-LTB4 [peroxisome] + ATP [peroxisome] + CoA [peroxisome] | several | - | ACSBG2 | -
(No5) | 4.6296e-05 prot_O14975 [cytosol] + pmet_HMR_1160 [peroxisome] => 6,7-dihydro-5-oxo-LTB4 [peroxisome] + ATP [peroxisome] + CoA [peroxisome] | several | - | SLC27A2 | -
(No6) | 4.6296e-05 prot_P33121 [cytosol] + pmet_HMR_1160 [peroxisome] => 6,7-dihydro-5-oxo-LTB4 [peroxisome] + ATP [peroxisome] + CoA [peroxisome] | several | - | ACSL1 | -
(No7) | 4.6296e-05 prot_Q9UKU0 [cytosol] + pmet_HMR_1160 [peroxisome] => 6,7-dihydro-5-oxo-LTB4 [peroxisome] + ATP [peroxisome] + CoA [peroxisome] | several | - | ACSL6 | -
(No8) | 4.6296e-05 prot_Q9ULC5 [cytosol] + pmet_HMR_1160 [peroxisome] => 6,7-dihydro-5-oxo-LTB4 [peroxisome] + ATP [peroxisome] + CoA [peroxisome] | several | - | ACSL5 | -
(No9) | 4.6296e-05 prot_A0A087WXM9 [cytosol] + pmet_HMR_1160 [peroxisome] => 6,7-dihydro-5-oxo-LTB4 [peroxisome] + ATP [peroxisome] + CoA [peroxisome] | several | - | MEIKIN | -
(arm) | 5-oxo-12(R)-hydroxy-eicosa-(8E,10E,14Z)-trienoyl-CoA + O2 => pmet_HMR_1162 | peroxisome | - | ACOX3 or ACOX1 | -
(No1) | 8.0051e-05 prot_O15254 [cytosol] + pmet_HMR_1162 [peroxisome] => 5-oxo-12(R)-hydroxy-eicosa-(2E,8E,10E,14Z)-tetraenoyl-CoA [peroxisome] + H2O2 [peroxisome] | several | - | ACOX3 | -
(No1) | 5-oxo-12(R)-hydroxy-eicosa-(2E,8E,10E,14Z)-tetraenoyl-CoA [peroxisome] + H2O [peroxisome] + 3.858e-09 prot_P40939 [cytosol] + 3.858e-09 prot_Q08426 [cytosol] + 3.858e-09 prot_O75521 [cytosol] + 3.858e-09 prot_P42126 [cytosol] => 3(S),12(R)-dihydroxy-5-oxo-eicosa-(8E,10E,14Z)-trienoyl-CoA [peroxisome] | several | - | HADHA and EHHADH and ECI1 and ECI2 | -
(No1) | 3(S),12(R)-dihydroxy-5-oxo-eicosa-(8E,10E,14Z)-trienoyl-CoA [peroxisome] + NAD+ [peroxisome] + 1.5288e-07 prot_Q08426 [cytosol] + 1.5288e-07 prot_P09110 [cytosol] + 1.5288e-07 prot_P51659 [cytosol] => 3,5-dioxo-12(R)-hydroxy-eicosa-(8E,10E,14Z)-trienoyl-CoA [peroxisome] + H+ [peroxisome] + NADH [peroxisome] | several | - | ACAA1 and EHHADH and HSD17B4 | -
(No1) | 3,5-dioxo-12(R)-hydroxy-eicosa-(8E,10E,14Z)-trienoyl-CoA [peroxisome] + CoA [peroxisome] + 1.8769e-05 prot_P09110 [cytosol] + 1.8769e-05 prot_Q9ULV0 [cytosol] => 3-oxo-10(R)-hydroxy-octadeca-(6E,8E,12Z)-trienoyl-CoA [peroxisome] + acetyl-CoA [peroxisome] | several | - | ACAA1 and MYO5B | -
(arm) | 3-oxo-10(R)-hydroxy-octadeca-(6E,8E,12Z)-trienoyl-CoA + H2O => pmet_HMR_1171 | peroxisome | - | ACOT7 or ACOT2 or BAAT or ACOT4 or ACOT1 or ACOT6 | -
(No1) | 1.5964e-07 prot_O00154 [cytosol] + pmet_HMR_1171 [peroxisome] => 3-oxo-10(R)-hydroxy-octadeca-(6E,8E,12Z)-trienoate [peroxisome] + CoA [peroxisome] + H+ [peroxisome] | several | - | ACOT7 | -
(No2) | 1.5964e-07 prot_P49753 [cytosol] + pmet_HMR_1171 [peroxisome] => 3-oxo-10(R)-hydroxy-octadeca-(6E,8E,12Z)-trienoate [peroxisome] + CoA [peroxisome] + H+ [peroxisome] | several | - | ACOT2 | -
(No3) | 1.4172e-07 prot_Q14032 [cytosol] + pmet_HMR_1171 [peroxisome] => 3-oxo-10(R)-hydroxy-octadeca-(6E,8E,12Z)-trienoate [peroxisome] + CoA [peroxisome] + H+ [peroxisome] | several | - | BAAT | -
(No4) | 1.5964e-07 prot_Q8N9L9 [cytosol] + pmet_HMR_1171 [peroxisome] => 3-oxo-10(R)-hydroxy-octadeca-(6E,8E,12Z)-trienoate [peroxisome] + CoA [peroxisome] + H+ [peroxisome] | several | - | ACOT4 | -
(No5) | 1.5964e-07 prot_Q86TX2 [cytosol] + pmet_HMR_1171 [peroxisome] => 3-oxo-10(R)-hydroxy-octadeca-(6E,8E,12Z)-trienoate [peroxisome] + CoA [peroxisome] + H+ [peroxisome] | several | - | ACOT1 | -
(No6) | 1.5964e-07 prot_Q3I5F7 [cytosol] + pmet_HMR_1171 [peroxisome] => 3-oxo-10(R)-hydroxy-octadeca-(6E,8E,12Z)-trienoate [peroxisome] + CoA [peroxisome] + H+ [peroxisome] | several | - | ACOT6 | -
(No2) | 8.0051e-05 prot_Q15067 [cytosol] + pmet_HMR_1162 [peroxisome] => 5-oxo-12(R)-hydroxy-eicosa-(2E,8E,10E,14Z)-tetraenoyl-CoA [peroxisome] + H2O2 [peroxisome] | several | - | ACOX1 | -
(reversible) (No2) | 4.6296e-05 prot_Q96GR2 [cytosol] + pmet_HMR_1160_REV [peroxisome] => 5-oxo-12(R)-hydroxy-eicosa-(8E,10E,14Z)-trienoyl-CoA [peroxisome] + AMP [peroxisome] + PPi [peroxisome] | several | - | ACSBG1 | -
(reversible) (No3) | 4.6296e-05 prot_O95573 [cytosol] + pmet_HMR_1160_REV [peroxisome] => 5-oxo-12(R)-hydroxy-eicosa-(8E,10E,14Z)-trienoyl-CoA [peroxisome] + AMP [peroxisome] + PPi [peroxisome] | several | - | ACSL3 | -
(reversible) (No4) | 4.6296e-05 prot_Q5FVE4 [cytosol] + pmet_HMR_1160_REV [peroxisome] => 5-oxo-12(R)-hydroxy-eicosa-(8E,10E,14Z)-trienoyl-CoA [peroxisome] + AMP [peroxisome] + PPi [peroxisome] | several | - | ACSBG2 | -
(reversible) (No5) | 4.6296e-05 prot_O14975 [cytosol] + pmet_HMR_1160_REV [peroxisome] => 5-oxo-12(R)-hydroxy-eicosa-(8E,10E,14Z)-trienoyl-CoA [peroxisome] + AMP [peroxisome] + PPi [peroxisome] | several | - | SLC27A2 | -
(reversible) (No6) | 4.6296e-05 prot_P33121 [cytosol] + pmet_HMR_1160_REV [peroxisome] => 5-oxo-12(R)-hydroxy-eicosa-(8E,10E,14Z)-trienoyl-CoA [peroxisome] + AMP [peroxisome] + PPi [peroxisome] | several | - | ACSL1 | -
(reversible) (No7) | 4.6296e-05 prot_Q9UKU0 [cytosol] + pmet_HMR_1160_REV [peroxisome] => 5-oxo-12(R)-hydroxy-eicosa-(8E,10E,14Z)-trienoyl-CoA [peroxisome] + AMP [peroxisome] + PPi [peroxisome] | several | - | ACSL6 | -
(reversible) (No8) | 4.6296e-05 prot_Q9ULC5 [cytosol] + pmet_HMR_1160_REV [peroxisome] => 5-oxo-12(R)-hydroxy-eicosa-(8E,10E,14Z)-trienoyl-CoA [peroxisome] + AMP [peroxisome] + PPi [peroxisome] | several | - | ACSL5 | -
(reversible) (No9) | 4.6296e-05 prot_A0A087WXM9 [cytosol] + pmet_HMR_1160_REV [peroxisome] => 5-oxo-12(R)-hydroxy-eicosa-(8E,10E,14Z)-trienoyl-CoA [peroxisome] + AMP [peroxisome] + PPi [peroxisome] | several | - | MEIKIN | -
(reversible) (No2) | 2.1701e-06 prot_P10635 [cytosol] + pmet_HMR_1156_REV [peroxisome] => 6,7-dihydro-5-oxo-LTB4 [peroxisome] + H+ [peroxisome] + NADPH [peroxisome] | several | - | CYP2D6 | -
(reversible) (No3) | 2.1701e-06 prot_P20815 [cytosol] + pmet_HMR_1156_REV [peroxisome] => 6,7-dihydro-5-oxo-LTB4 [peroxisome] + H+ [peroxisome] + NADPH [peroxisome] | several | - | CYP3A5 | -
(reversible) (No4) | 2.1701e-06 prot_P33260 [cytosol] + pmet_HMR_1156_REV [peroxisome] => 6,7-dihydro-5-oxo-LTB4 [peroxisome] + H+ [peroxisome] + NADPH [peroxisome] | several | - | CYP2C18 | -
(reversible) (No5) | 6.5669e-06 prot_P05181 [cytosol] + pmet_HMR_1156_REV [peroxisome] => 6,7-dihydro-5-oxo-LTB4 [peroxisome] + H+ [peroxisome] + NADPH [peroxisome] | several | - | CYP2E1 | -
(reversible) (No6) | 2.1701e-06 prot_P51589 [cytosol] + pmet_HMR_1156_REV [peroxisome] => 6,7-dihydro-5-oxo-LTB4 [peroxisome] + H+ [peroxisome] + NADPH [peroxisome] | several | - | CYP2J2 | -
(reversible) (No7) | 2.1701e-06 prot_P11511 [cytosol] + pmet_HMR_1156_REV [peroxisome] => 6,7-dihydro-5-oxo-LTB4 [peroxisome] + H+ [peroxisome] + NADPH [peroxisome] | several | - | CYP19A1 | -
(reversible) (No8) | 2.1701e-06 prot_Q16678 [cytosol] + pmet_HMR_1156_REV [peroxisome] => 6,7-dihydro-5-oxo-LTB4 [peroxisome] + H+ [peroxisome] + NADPH [peroxisome] | several | - | CYP1B1 | -
(reversible) (No9) | 6.5669e-06 prot_P11712 [cytosol] + pmet_HMR_1156_REV [peroxisome] => 6,7-dihydro-5-oxo-LTB4 [peroxisome] + H+ [peroxisome] + NADPH [peroxisome] | several | - | CYP2C9 | -
(reversible) (No10) | 2.1701e-06 prot_P10632 [cytosol] + pmet_HMR_1156_REV [peroxisome] => 6,7-dihydro-5-oxo-LTB4 [peroxisome] + H+ [peroxisome] + NADPH [peroxisome] | several | - | CYP2C8 | -
(reversible) (No11) | 2.1701e-06 prot_P04798 [cytosol] + pmet_HMR_1156_REV [peroxisome] => 6,7-dihydro-5-oxo-LTB4 [peroxisome] + H+ [peroxisome] + NADPH [peroxisome] | several | - | CYP1A1 | -
(reversible) (No12) | 2.1701e-06 prot_P05177 [cytosol] + pmet_HMR_1156_REV [peroxisome] => 6,7-dihydro-5-oxo-LTB4 [peroxisome] + H+ [peroxisome] + NADPH [peroxisome] | several | - | CYP1A2 | -
(reversible) (No13) | 2.1701e-06 prot_P13584 [cytosol] + pmet_HMR_1156_REV [peroxisome] => 6,7-dihydro-5-oxo-LTB4 [peroxisome] + H+ [peroxisome] + NADPH [peroxisome] | several | - | CYP4B1 | -

Subsystem: Leukotriene metabolism